A KEGG organism pathway
Organism: Mesoterricola silvestris (Prokaryotes > Bacteria > Acidobacteriota > Mesoterricola)
Projected from a reference pathway through KEGG orthologs, so not all of it need apply to this organism.
Only part of this genome's gene assignments is listed here.

[Reaction sequence 1 (genes listed for only part of it)]
1) Palmitoyl-CoA => trans-Hexadec-2-enoyl-CoA. Reaction R01279.
2) trans-Hexadec-2-enoyl-CoA <=> (S)-3-Hydroxyhexadecanoyl-CoA. (S)-3-Hydroxyhexadecanoyl-CoA <=> trans-Hexadec-2-enoyl-CoA + H2O (R04738, EC 4.2.1.17). Catalysed by 3-hydroxyacyl-CoA dehydrogenase / enoyl-CoA hydratase / 3-hydroxybutyryl-CoA epimerase / enoyl-CoA isomerase: fadB (METEAL_11260).
3) (S)-3-Hydroxyhexadecanoyl-CoA <=> 3-Oxopalmitoyl-CoA. (S)-3-Hydroxyhexadecanoyl-CoA + NAD+ <=> 3-Oxopalmitoyl-CoA + NADH + H+ (R04737, EC 1.1.1.35). Catalysed by 3-hydroxyacyl-CoA dehydrogenase / enoyl-CoA hydratase / 3-hydroxybutyryl-CoA epimerase / enoyl-CoA isomerase: fadB.
4) 3-Oxopalmitoyl-CoA <=> Tetradecanoyl-CoA + Acetyl-CoA. Tetradecanoyl-CoA + Acetyl-CoA <=> CoA + 3-Oxopalmitoyl-CoA (R03991, EC 2.3.1.16). Catalysed by acetyl-CoA acyltransferase: fadA (METEAL_11250).
5) Tetradecanoyl-CoA => trans-Tetradec-2-enoyl-CoA. Reaction R03990.
6) trans-Tetradec-2-enoyl-CoA <=> (S)-3-Hydroxytetradecanoyl-CoA. (S)-3-Hydroxytetradecanoyl-CoA <=> trans-Tetradec-2-enoyl-CoA + H2O (R04740, EC 4.2.1.17). Catalysed by 3-hydroxyacyl-CoA dehydrogenase / enoyl-CoA hydratase / 3-hydroxybutyryl-CoA epimerase / enoyl-CoA isomerase: fadB.
7) (S)-3-Hydroxytetradecanoyl-CoA <=> 3-Oxotetradecanoyl-CoA. (S)-3-Hydroxytetradecanoyl-CoA + NAD+ <=> 3-Oxotetradecanoyl-CoA + NADH (R04739, EC 1.1.1.35). Catalysed by 3-hydroxyacyl-CoA dehydrogenase / enoyl-CoA hydratase / 3-hydroxybutyryl-CoA epimerase / enoyl-CoA isomerase: fadB.
8) 3-Oxotetradecanoyl-CoA <=> Lauroyl-CoA + Acetyl-CoA. Lauroyl-CoA + Acetyl-CoA <=> CoA + 3-Oxotetradecanoyl-CoA (R03858, EC 2.3.1.16). Catalysed by acetyl-CoA acyltransferase: fadA.
9) Lauroyl-CoA => 2-trans-Dodecenoyl-CoA. Reaction R03857.
10) 2-trans-Dodecenoyl-CoA <=> (S)-3-Hydroxydodecanoyl-CoA. (S)-3-Hydroxydodecanoyl-CoA <=> 2-trans-Dodecenoyl-CoA + H2O (R04170, EC 4.2.1.17). Catalysed by 3-hydroxyacyl-CoA dehydrogenase / enoyl-CoA hydratase / 3-hydroxybutyryl-CoA epimerase / enoyl-CoA isomerase: fadB.
11) (S)-3-Hydroxydodecanoyl-CoA <=> 3-Oxododecanoyl-CoA. (S)-3-Hydroxydodecanoyl-CoA + NAD+ <=> 3-Oxododecanoyl-CoA + NADH + H+ (R04741, EC 1.1.1.35). Catalysed by 3-hydroxyacyl-CoA dehydrogenase / enoyl-CoA hydratase / 3-hydroxybutyryl-CoA epimerase / enoyl-CoA isomerase: fadB.
12) 3-Oxododecanoyl-CoA <=> Decanoyl-CoA + Acetyl-CoA. Decanoyl-CoA + Acetyl-CoA <=> CoA + 3-Oxododecanoyl-CoA (R04742, EC 2.3.1.16). Catalysed by acetyl-CoA acyltransferase: fadA.
13) Decanoyl-CoA => trans-Dec-2-enoyl-CoA. Reaction R04754.
14) trans-Dec-2-enoyl-CoA <=> (S)-Hydroxydecanoyl-CoA. (S)-Hydroxydecanoyl-CoA <=> trans-Dec-2-enoyl-CoA + H2O (R04744, EC 4.2.1.17). Catalysed by 3-hydroxyacyl-CoA dehydrogenase / enoyl-CoA hydratase / 3-hydroxybutyryl-CoA epimerase / enoyl-CoA isomerase: fadB.
15) (S)-Hydroxydecanoyl-CoA <=> 3-Oxodecanoyl-CoA. Reaction R04743.
16) 3-Oxodecanoyl-CoA <=> Octanoyl-CoA + Acetyl-CoA. Octanoyl-CoA + Acetyl-CoA <=> CoA + 3-Oxodecanoyl-CoA (R03778, EC 2.3.1.16). Catalysed by acetyl-CoA acyltransferase: fadA.
17) Octanoyl-CoA => trans-Oct-2-enoyl-CoA. Reaction R03777.
18) trans-Oct-2-enoyl-CoA <=> (S)-3-Hydroxyoctanoyl-CoA. (S)-3-Hydroxyoctanoyl-CoA <=> trans-Oct-2-enoyl-CoA + H2O (R04746, EC 4.2.1.17). Catalysed by 3-hydroxyacyl-CoA dehydrogenase / enoyl-CoA hydratase / 3-hydroxybutyryl-CoA epimerase / enoyl-CoA isomerase: fadB.
19) (S)-3-Hydroxyoctanoyl-CoA <=> 3-Oxooctanoyl-CoA. (S)-3-Hydroxyoctanoyl-CoA + NAD+ <=> 3-Oxooctanoyl-CoA + NADH + H+ (R04745, EC 1.1.1.35). Catalysed by 3-hydroxyacyl-CoA dehydrogenase / enoyl-CoA hydratase / 3-hydroxybutyryl-CoA epimerase / enoyl-CoA isomerase: fadB.
20) 3-Oxooctanoyl-CoA <=> Hexanoyl-CoA + Acetyl-CoA. Hexanoyl-CoA + Acetyl-CoA <=> CoA + 3-Oxooctanoyl-CoA (R04747, EC 2.3.1.16). Catalysed by acetyl-CoA acyltransferase: fadA.
21) Hexanoyl-CoA => trans-Hex-2-enoyl-CoA. Hexanoyl-CoA + FAD <=> trans-Hex-2-enoyl-CoA + FADH2 (R04751, EC 1.3.8.1). Catalysed by butyryl-CoA dehydrogenase: METEAL_11960, METEAL_24470.
22) trans-Hex-2-enoyl-CoA <=> (S)-Hydroxyhexanoyl-CoA. (S)-Hydroxyhexanoyl-CoA <=> trans-Hex-2-enoyl-CoA + H2O (R04749, EC 4.2.1.17). Catalysed by 3-hydroxyacyl-CoA dehydrogenase / enoyl-CoA hydratase / 3-hydroxybutyryl-CoA epimerase / enoyl-CoA isomerase: fadB.
23) (S)-Hydroxyhexanoyl-CoA <=> 3-Oxohexanoyl-CoA. (S)-Hydroxyhexanoyl-CoA + NAD+ <=> 3-Oxohexanoyl-CoA + NADH + H+ (R04748, EC 1.1.1.35). Catalysed by 3-hydroxyacyl-CoA dehydrogenase / enoyl-CoA hydratase / 3-hydroxybutyryl-CoA epimerase / enoyl-CoA isomerase: fadB.
24) 3-Oxohexanoyl-CoA <=> Butanoyl-CoA + Acetyl-CoA. Acetyl-CoA + Butanoyl-CoA <=> CoA + 3-Oxohexanoyl-CoA (R01177, EC 2.3.1.16, 2.3.1.9). Catalysed by acetyl-CoA C-acetyltransferase: METEAL_04090, METEAL_05070, METEAL_32090; acetyl-CoA acyltransferase: fadA.
25) Butanoyl-CoA => Crotonoyl-CoA. Butanoyl-CoA + FAD <=> FADH2 + Crotonoyl-CoA (R01175, EC 1.3.8.1). Catalysed by butyryl-CoA dehydrogenase: METEAL_11960, METEAL_24470.
26) Crotonoyl-CoA <=> (S)-3-Hydroxybutanoyl-CoA. (S)-3-Hydroxybutanoyl-CoA <=> Crotonoyl-CoA + H2O (R03026, EC 4.2.1.17). Catalysed by 3-hydroxyacyl-CoA dehydrogenase / enoyl-CoA hydratase / 3-hydroxybutyryl-CoA epimerase / enoyl-CoA isomerase: fadB.
27) (S)-3-Hydroxybutanoyl-CoA <=> Acetoacetyl-CoA. (S)-3-Hydroxybutanoyl-CoA + NAD+ <=> Acetoacetyl-CoA + NADH + H+ (R01975, EC 1.1.1.35). Catalysed by 3-hydroxyacyl-CoA dehydrogenase / enoyl-CoA hydratase / 3-hydroxybutyryl-CoA epimerase / enoyl-CoA isomerase: fadB.
28) Acetoacetyl-CoA <=> Acetyl-CoA. 2 Acetyl-CoA <=> CoA + Acetoacetyl-CoA (R00238, EC 2.3.1.16, 2.3.1.9). Catalysed by acetyl-CoA C-acetyltransferase: METEAL_04090, METEAL_05070, METEAL_32090; acetyl-CoA acyltransferase: fadA.

[Further reactions]
Hexadecanoic acid <=> Palmitoyl-CoA. ATP + Hexadecanoic acid + CoA <=> AMP + Palmitoyl-CoA + Diphosphate (R01280, EC 6.2.1.3). Catalysed by long-chain-fatty-acid---CoA ligase: METEAL_11270, METEAL_11650, METEAL_13040, METEAL_28480.
(S)-3-Hydroxybutanoyl-CoA <=> (R)-3-Hydroxybutanoyl-CoA (R03276, EC 5.1.2.3). Catalysed by 3-hydroxyacyl-CoA dehydrogenase / enoyl-CoA hydratase / 3-hydroxybutyryl-CoA epimerase / enoyl-CoA isomerase: fadB.
Glutaryl-CoA => Crotonoyl-CoA. Glutaryl-CoA + FAD <=> FADH2 + Crotonoyl-CoA + CO2 (R02487, EC 1.3.8.6). Catalysed by glutaryl-CoA dehydrogenase: gcdH (METEAL_34480).
cis,cis-3,6-Dodecadienoyl-CoA <=> trans,cis-Lauro-2,6-dienoyl-CoA (R04756, EC 5.3.3.8). Catalysed by 3-hydroxyacyl-CoA dehydrogenase / enoyl-CoA hydratase / 3-hydroxybutyryl-CoA epimerase / enoyl-CoA isomerase: fadB.
Primary alcohol <=> Aldehyde. Primary alcohol + NAD+ <=> Aldehyde + NADH + H+ (R00623, EC 1.1.1.1). Catalysed by acetaldehyde dehydrogenase / alcohol dehydrogenase: METEAL_13290.

Name of this pathway: Fatty acid degradation - Mesoterricola silvestris
KEGG pathway msil00071
Class: Metabolism > Lipid metabolism

[Modules complete in this genome]
beta-Oxidation, acyl-CoA synthesis (M00086)
beta-Oxidation (M00087)
